# Lysine biosynthesis - Kaistella antarctica
KEGG pathway cant00300
Organism: Kaistella antarctica (Prokaryotes > Bacteria > Bacteroidota > Kaistella)
Projected from a reference pathway through KEGG orthologs, so not all of it need apply to this organism.
Only part of this genome's gene assignments is listed here.
Class: Metabolism > Amino acid metabolism

Lysine biosynthesis, succinyl-DAP pathway, aspartate => lysine (module M00016, partly present)
Step 1: L-Aspartate => 4-Phospho-L-aspartate. ATP + L-Aspartate <=> ADP + 4-Phospho-L-aspartate (R00480, EC 2.7.2.4). Catalysed by aspartate kinase: thrA_2 (NCTC13489_02792); bifunctional aspartokinase / homoserine dehydrogenase 1: thrA_1 (NCTC13489_01714).
Step 2: 4-Phospho-L-aspartate => L-Aspartate 4-semialdehyde. L-Aspartate 4-semialdehyde + Orthophosphate + NADP+ <=> 4-Phospho-L-aspartate + NADPH + H+ (R02291, EC 1.2.1.11). Catalysed by aspartate-semialdehyde dehydrogenase: asd (NCTC13489_01925).
Step 3: L-Aspartate 4-semialdehyde => (2S,4S)-4-Hydroxy-2,3,4,5-tetrahydrodipicolinate. L-Aspartate 4-semialdehyde + Pyruvate <=> (2S,4S)-4-Hydroxy-2,3,4,5-tetrahydrodipicolinate + H2O (R10147, EC 4.3.3.7). Catalysed by 4-hydroxy-tetrahydrodipicolinate synthase: dapA (NCTC13489_02909).
Step 4: (2S,4S)-4-Hydroxy-2,3,4,5-tetrahydrodipicolinate => 2,3,4,5-Tetrahydrodipicolinate. 2,3,4,5-Tetrahydrodipicolinate + NAD+ + H2O <=> (2S,4S)-4-Hydroxy-2,3,4,5-tetrahydrodipicolinate + NADH + H+ (R04198, EC 1.17.1.8). Catalysed by 4-hydroxy-tetrahydrodipicolinate reductase: dapB (NCTC13489_00223). Alternatively: 2,3,4,5-Tetrahydrodipicolinate + NADP+ + H2O <=> (2S,4S)-4-Hydroxy-2,3,4,5-tetrahydrodipicolinate + NADPH + H+ (R04199, EC 1.17.1.8). Catalysed by 4-hydroxy-tetrahydrodipicolinate reductase: dapB.
Step 5: 2,3,4,5-Tetrahydrodipicolinate => N-Succinyl-2-L-amino-6-oxoheptanedioate. Succinyl-CoA + 2,3,4,5-Tetrahydrodipicolinate + H2O <=> CoA + N-Succinyl-2-L-amino-6-oxoheptanedioate (R04365, EC 2.3.1.117). Catalysed by 2,3,4,5-tetrahydropyridine-2,6-dicarboxylate N-succinyltransferase: dapD (NCTC13489_00298).
Step 6: N-Succinyl-2-L-amino-6-oxoheptanedioate <=> N-Succinyl-LL-2,6-diaminoheptanedioate. N-Succinyl-LL-2,6-diaminoheptanedioate + 2-Oxoglutarate <=> N-Succinyl-2-L-amino-6-oxoheptanedioate + L-Glutamate (R04475, EC 2.6.1.17). Catalysed by acetylornithine/N-succinyldiaminopimelate aminotransferase: argD (NCTC13489_01162).
Step 7: N-Succinyl-LL-2,6-diaminoheptanedioate => LL-2,6-Diaminoheptanedioate. Reaction R02734.
Step 8: LL-2,6-Diaminoheptanedioate <=> meso-2,6-Diaminoheptanedioate (R02735, EC 5.1.1.7). Catalysed by diaminopimelate epimerase: dapF (NCTC13489_00132).
Step 9: meso-2,6-Diaminoheptanedioate => L-Lysine. meso-2,6-Diaminoheptanedioate <=> L-Lysine + CO2 (R00451, EC 4.1.1.20). Catalysed by diaminopimelate decarboxylase: lysA (NCTC13489_02309).

Further reactions
* meso-2,6-Diaminoheptanedioate => UDP-N-acetylmuramoyl-L-alanyl-gamma-D-glutamyl-meso-2,6-diaminopimelate. ATP + UDP-N-acetylmuramoyl-L-alanyl-D-glutamate + meso-2,6-Diaminoheptanedioate <=> ADP + Orthophosphate + UDP-N-acetylmuramoyl-L-alanyl-gamma-D-glutamyl-meso-2,6-diaminopimelate (R02788, EC 6.3.2.13). Catalysed by UDP-N-acetylmuramoyl-L-alanyl-D-glutamate--2,6-diaminopimelate ligase: murE (NCTC13489_02237).
* UDP-N-acetylmuramoyl-L-alanyl-gamma-D-glutamyl-meso-2,6-diaminopimelate => UDP-N-acetylmuramoyl-L-alanyl-D-glutamyl-6-carboxy-L-lysyl-D-alanyl-D-alanine. ATP + UDP-N-acetylmuramoyl-L-alanyl-gamma-D-glutamyl-meso-2,6-diaminopimelate + D-Alanyl-D-alanine <=> ADP + Orthophosphate + UDP-N-acetylmuramoyl-L-alanyl-D-glutamyl-6-carboxy-L-lysyl-D-alanyl-D-alanine (R04617, EC 6.3.2.10). Catalysed by Alr-MurF fusion protein: alr_2 (NCTC13489_02173); UDP-N-acetylmuramoyl-tripeptide--D-alanyl-D-alanine ligase: murF (NCTC13489_00100).
* L-Homoserine <=> L-Aspartate 4-semialdehyde. L-Homoserine + NAD+ <=> L-Aspartate 4-semialdehyde + NADH + H+ (R01773, EC 1.1.1.3). Catalysed by bifunctional aspartokinase / homoserine dehydrogenase 1: thrA_1.
* L-Homoserine <=> L-Aspartate 4-semialdehyde. L-Homoserine + NADP+ <=> L-Aspartate 4-semialdehyde + NADPH + H+ (R01775, EC 1.1.1.3). Catalysed by bifunctional aspartokinase / homoserine dehydrogenase 1: thrA_1.
